Organism: Fibrobacter intestinalis. Proteins placed by automatic annotation (unreviewed entries).

Sub-pathway: 7,8-dihydroneopterin triphosphate from GTP
Step 1 of 1: GTP cyclohydrolase I (EC 3.5.4.16). Genes: folE (SAMN05720469_12134, A0A1M6VZX6)
  GTP + H2O = 7,8-dihydroneopterin 3'-triphosphate + formate + H(+) [RHEA:17473]

Pathway: 7,8-dihydroneopterin triphosphate biosynthesis (cofactor biosynthesis) in Fibrobacter intestinalis.
